Pathway: Cobalamin transport and metabolism - Metabacillus rhizosphaerae
KEGG pathway mrl04980
Organism: Metabacillus rhizosphaerae (Prokaryotes > Bacteria > Bacilli > Metabacillus)
The steps and any description are KEGG's general ones. This genome's genes are matched to them by orthology.
Class: Organismal Systems > Digestive system

Interactions and regulation (reference wiring, genes placed by orthology):
  Key: -> activation, -| inhibition, => induced expression, =| repressed expression, --- binding, -+- dissociation, ..> indirect effect, -/- lost interaction, ... state change.
  WCV66_13165 [MMAB] -> Cob(II)alamin (binding/association)
  Cobamide coenzyme -> scpA/WCV66_12745 [MUT]
  Cobamide coenzyme --- meaB
  meaB --- scpA/WCV66_12745 [MUT]

Genes:
  WCV66_13165: cob(I)yrinic acid a,c-diamide adenosyltransferase [K00798; EC 2.5.1.17]
  meaB (WCV66_12755): (GenBank) methylmalonyl Co-A mutase-associated GTPase MeaB [K07588; EC 3.6.5.-]
  WCV66_12745: methylmalonyl-CoA mutase family protein [K01847; EC 5.4.99.2]
  scpA (WCV66_12750): (GenBank) methylmalonyl-CoA mutase [K01847; EC 5.4.99.2]
  metH (WCV66_26015): (GenBank) methionine synthase [K00548; EC 2.1.1.13]
